Subunit: TMEM72
Organism: Homo sapiens

Predicted complexes listed under this subunit:
- TMEM72, WFS1 [hu.MAP3]